9305 (GEMsforTrophicLevels): Carnitine shuttle (peroxisomal)
Organism: Sarcophilus harrisii
8 reactions and 7 genes.

1. HMR_3027
   L-carnitine [cytosol] + malonyl-carnitin [peroxisome] ⇌ L-carnitine [peroxisome] + malonyl-carnitin [cytosol]
   Evidence: PMID 14598172, 18406340, 6361812, 8132483, 1735445, 1988962, 2351134, 2355017, 7892212

2. HMR_3028, EC 2.3.1.21
   CoA + malonyl-carnitin ⇌ L-carnitine + malonyl-CoA  (peroxisome)
   Genes: CPT1A or CPT1B or CPT1C
   Evidence: PMID 1735445, 1988962, 2355017, 6361812, 7892212

3. HMR_3029
   L-carnitine [cytosol] + O-acetylcarnitine [peroxisome] ⇌ L-carnitine [peroxisome] + O-acetylcarnitine [cytosol]
   Genes: CRAT
   Evidence: PMID 14598172, 1735445, 18406340, 1988962, 2351134, 2355017, 6361812, 7892212, 8132483

4. HMR_3030, EC 2.3.1.7
   CoA + O-acetylcarnitine ⇌ acetyl-CoA + L-carnitine  (peroxisome)
   Genes: CRAT
   Evidence: PMID 2351134, 12562770, 14598172, 6361812, 8132483

5. HMR_3033
   L-carnitine [cytosol] + L-octanoylcarnitine [peroxisome] ⇌ L-carnitine [peroxisome] + L-octanoylcarnitine [cytosol]
   Genes: SLC25A29 or SLC25A20
   Evidence: PMID 14598172, 18406340, 6361812, 8132483, 1735445, 1988962, 2351134, 2355017, 7892212

6. HMR_3034, EC 2.3.1.137
   CoA + L-octanoylcarnitine ⇌ L-carnitine + octanoyl-CoA  (peroxisome)
   Genes: CROT
   Evidence: PMID 1735445, 1988962, 2355017, 6361812, 7892212

7. HMR_3035
   L-carnitine [cytosol] + O-propanoylcarnitine [peroxisome] ⇌ L-carnitine [peroxisome] + O-propanoylcarnitine [cytosol]
   Genes: SLC25A29 or SLC25A20

8. HMR_3037, EC 2.3.1.137
   CoA + O-propanoylcarnitine ⇌ L-carnitine + propanoyl-CoA  (peroxisome)
   Genes: CRAT
   Evidence: PMID 2351134, 12562770